Protein homeostasis > ubiquitin-proteasome system > 26S proteasome > 19S regulatory particle > non-ATPase components > regulatory component RPN5
Secale cereale, MapMan bin assignment (PLAZA 5.0)

Identifier: 19.2.5.2.2.4
Parent bin: Protein homeostasis > ubiquitin-proteasome system > 26S proteasome > 19S regulatory particle > non-ATPase components

Genes assigned to this bin (3):
- GWHGASIY036837
- GWHGASIY036841
- GWHGASIY036836
